Pathway: Pyrimidine metabolism - Annamia dubia NIES-4383
KEGG pathway adq00240
Organism: Annamia dubia NIES-4383
The steps and any description are KEGG's general ones. This genome's genes are matched to them by orthology.
Only part of this genome's gene assignments is listed here.
Class: Metabolism > Nucleotide metabolism

[Reactions]
  Orotate + 5-Phospho-alpha-D-ribose 1-diphosphate <=> Orotidine 5'-phosphate. Orotidine 5'-phosphate + Diphosphate <=> Orotate + 5-Phospho-alpha-D-ribose 1-diphosphate (R01870, EC 2.4.2.10). Catalysed by orotate phosphoribosyltransferase: pyrE (Anndu_17370).
  dTMP => dTDP. ATP + dTMP <=> ADP + dTDP (R02094, EC 2.7.4.9). Catalysed by dTMP kinase: tmk (Anndu_10750).
  dUMP => dUDP. ATP + dUMP <=> ADP + dUDP (R02098, EC 2.7.4.9). Catalysed by dTMP kinase: tmk.
